Gut microbiome atlas model msp_1091: Phenylalanine metabolism
Organism: unclassified Evtepia (metagenomic species pangenome msp_1091)
3 reactions.
The model file names no subsystems; reactions are grouped by the subsystem or pathway that their identifiers have in BiGG, VMH, KEGG or MetaCyc, so a group may be only a fragment of its pathway.

- 2-Oxoglutarate + L-Phenylalanine <=> L-Glutamate + Phenylpyruvate in the cytosol. L-Phenylalanine:2-oxoglutarate aminotransferase (EC 2.6.1.1, 2.6.1.1, 2.6.1.9, 2.6.1.5, 2.6.1.57, 2.6.1.58, 2.6.1.9), no gene assigned.
- H2O + H+ + 2-Phenylacetamide <=> NH3 + PACT in the cytosol. 2-phenylacetamide amidohydrolase (EC 3.5.1.4), no gene assigned.
- NADH + H+ + 3-Oxoadipyl-CoA => NAD + (3S)-3-Hydroxyadipyl-CoA in the cytosol. (S)-3-hydroxyacyl-CoA:NAD+ oxidoreductase (EC 1.1.1.35), no gene assigned.